Organism: Homo sapiens

Predicted complexes listed under this subunit:
GRIA3, [this subunit] [hu.MAP2, hu.MAP3]

Subunit: GRIA4